Organism: Cannabis sativa Purple Kush
Source: Csativa_pkCyc enzyme list, placed on PMN pathways by enzyme name (computationally predicted pathway/genome database)

Reaction steps:
1. 5,6,7,8-tetrahydrobiopterin + L-tyrosine + dioxygen => L-dopa + 4a-hydroxy-L-erythro-5,6,7,8-tetrahydrobiopterin (EC 1.14.16.2)
   no enzyme is linked to this step in the database
2. L-dopa + 2-oxoglutarate <=> 3-(3,4-dihydroxyphenyl)pyruvate + L-glutamate (EC 2.6.1.49)
   no enzyme is linked to this step in the database
3. 3-(3,4-dihydroxyphenyl)pyruvate + NAD(P)H + H+ => (R)-3-(3,4-dihydroxyphenyl)lactate + NAD(P)+ (EC 1.1.1.237)
   enzyme: hydroxyphenyllactate dehydrogenase, encoded by PK15037.1, PK22206.1, PK11869.1
4. (R)-3-(3,4-dihydroxyphenyl)lactate + (E)-caffeoyl-CoA => rosmarinate + coenzyme A (EC 2.3.1.140)
   no enzyme is linked to this step in the database

Genes (3): PK15037.1, PK22206.1, PK11869.1

This is the pathway rosmarinic acid biosynthesis II

Identifier: PWY-5049
Pathway class: Rosmarinate Biosynthesis
Part of: superpathway of rosmarinic acid biosynthesis
Evidence in the reference record: computational

Summary (from the reference record of this pathway):
General background: Rosmarinic acid (RA) is an ester of caffeic acid and 3,4-dihydrophenyllactic acid and is widely spread in species of the Lamiaceae and Boraginaceae [PMID 12482446] but also occurs in lower plants such as ferns and hornworts [PMID 12721853]. RA biosynthesis has been first investigated in Mentha arvense and Mentha piperita [PMID 5484678] confirming the involvement of two parallel pathways for the making of rosmarinic acid. The metabolic origin for the formation of the two crucial compounds coumaroyl-CoA and 4-hydroxyphenyllactate was identified as L-phenylalanine and L-tyrosine, respectively. Further research led to the clarification of the biosynthetic route in Coleus blumei (syn. Solenostemon scutellarioides) [PMID 12482446]. About the pathway: The most experimental support for the RA biosynthesis has been obtained from species of the Lamiaceae family (Coleus blumei, Anchusa officinalis) elucidating the detailed enzymatic steps resulting in the formation of RA (rosmarinic acid biosynthesis I). However, several enzymes of this pathway possess the ability to convert different substrates with comparable efficiency indicating that the production of rosmarinic acid may also be accomplished via a pathway variant (this pathway). Two crucial steps in the RA biosynthetic route comprise the reduction of 4-hydroxyphenylpyruvate to 4-hydroxyphenyllactate (hydroxyphenylpyruvate reductase - [PMID 15284489]) and the subsequent connection of this RA intermediate with coumaroyl-CoA in a transesterification reaction catalyzed by rosmarinic acid synthase. In addition to their usual monohydroxylated substrates both enzymes convert readily the corresponding dihydroxylated substrates to 3,4-dihydroxyphenyllactic acid (DHPL) [PMID 15284489]and rosmarinic acid, respectively. The enzyme catalyzing the entry step into this potential pathway is tyrosine hydroxylase (EC 1.14.16.2) and has been purified from Portulaca grandiflora. The formation of L-3,4-dihydroxyphenylalanine (DOPA) can also be accomplished by the action of polyphenol oxidases (EC 1.10.3.1) (e.g. [PMID 7948897]). The following reaction (transamination to 3,4-dihydroxypyruvate) has been found to be occurring in animals and bacteria but remains to be validated for plants. It is not known precisely at what stage in the rosmarinic acid biosynthesis the two hydroxygroups in the 3- and 3'-position of the phenolic rings are introduced. At present the depicted pathway can not be ruled out but it is more likely that the major biogenesis of RA proceeds via the pathway described in rosmarinic acid biosynthesis I.
